# Redox homeostasis > glutathione-based redox regulation > glutathione S-transferase activities > class zeta glutathione S-transferase

Organism: Durio zibethinus
Source: MapMan bin assignment (PLAZA 5.0)

Genes assigned to this bin (2):
- Duzib138G1114
- Duzib235G0539

Identifier: 10.3.3.1
Parent bin: Redox homeostasis > glutathione-based redox regulation > glutathione S-transferase activities
